Glyoxylate cycle in Solidesulfovibrio fructosivorans JJ]

Class: Carbohydrate metabolism. Proteins placed by automatic annotation (unreviewed entries).

Sub-pathway: (S)-malate from isocitrate
Step 2 of 2: malate synthase (EC 2.3.3.9). Genes: glcB (DesfrDRAFT_3908, E1K208)
  glyoxylate + acetyl-CoA + H2O = (S)-malate + CoA + H(+) [RHEA:18181]
